One subsystem of Gut microbiome atlas model msp_1999, a genome-scale metabolic model of unclassified ML615J-28 Tenericutes (metagenomic species pangenome msp_1999): 8 reactions.
The model file names no subsystems; reactions are grouped by the subsystem or pathway that their identifiers have in BiGG, VMH, KEGG or MetaCyc, so a group may be only a fragment of its pathway.

1. GTP 7,8-8,9-dihydrolase, EC 3.5.4.16
   H2O + GTP → Formamidopyrimidine nucleoside triphosphate  (cytosol)

2. Formamidopyrimidine nucleoside triphosphate 7,8-8,9-dihydrolase, EC 3.5.4.16
   H2O + Formamidopyrimidine nucleoside triphosphate ⇌ Formate + H+ + 2,5-Diaminopyrimidine nucleoside triphosphate  (cytosol)

3. GTP 7,8-8,9-dihydrolase, EC 3.5.4.16, 6.-.-.-
   2,5-Diaminopyrimidine nucleoside triphosphate ⇌ 2,5-Diamino-6-(5'-triphosphoryl-3',4'-trihydroxy-2'-oxopentyl)- amino-4-oxopyrimidine  (cytosol)

4. 2-Amino-4-hydroxy-6-(erythro-1,2,3-trihydroxypropyl), EC 3.5.4.16
   2,5-Diamino-6-(5'-triphosphoryl-3',4'-trihydroxy-2'-oxopentyl)- amino-4-oxopyrimidine → H2O + 7,8-Dihydroneopterin 3'-triphosphate  (cytosol)

5. 2-Amino-4-hydroxy-6-(erythro-1,2,3-trihydroxypropyl), EC 3.1.3.1
   3 H2O + 7,8-Dihydroneopterin 3'-triphosphate → 3 Phosphate + 3 H+ + Dihydroneopterin  (cytosol)

6. 2-Amino-4-hydroxy-6-(D-erythro-1,2,3-trihydroxypropyl)-7,8-, EC 4.1.2.25
   Dihydroneopterin ⇌ Glycolaldehyde + 6-hydroxymethyl dihydropterin  (cytosol)

7. Tetrahydrofolate:L-glutamate gamma-ligase (ADP-forming), EC 6.3.2.17
   ATP + L-Glutamate + Tetrahydrofolate → ADP + Phosphate + H+ + THF-L-glutamate  (cytosol)

8. 7,8-dihydropteroate:L-glutamate ligase (ADP-forming), EC 6.3.2.12, 6.3.2.17
   ATP + L-Glutamate + Dihydropteroate → ADP + Phosphate + H+ + Dihydrofolate  (cytosol)

Subsystem: Folate biosynthesis